Organism: Litoreibacter albidus. Proteins placed by automatic annotation (unreviewed entries).

Sub-pathway: nicotinate D-ribonucleotide from nicotinate
Step 1 of 1: nicotinate phosphoribosyltransferase (EC 6.3.4.21). Genes: pncB (SAMN04488001_1508, A0A1H2VFK6)
  5-phospho-alpha-D-ribose 1-diphosphate + nicotinate + ATP + H2O = nicotinate beta-D-ribonucleotide + ADP + phosphate + diphosphate [RHEA:36163]

Sub-pathway: deamido-NAD(+) from nicotinate D-ribonucleotide
Step 1 of 1: nicotinate-nucleotide adenylyltransferase (EC 2.7.7.18). Genes: nadD (SAMN04488001_2810, A0A1H3AAU9)
  nicotinate beta-D-ribonucleotide + ATP + H(+) = deamido-NAD(+) + diphosphate [RHEA:22860]

Sub-pathway: NAD(+) from deamido-NAD(+) (L-Gln route)
Step 1 of 1: NAD(+) synthase (glutamine-hydrolyzing) (EC 6.3.5.1). Genes: nadE (SAMN04488001_1419, A0A1H2V635)
  deamido-NAD(+) + L-glutamine + ATP + H2O = L-glutamate + AMP + diphosphate + NAD(+) + H(+) [RHEA:24384]

Sub-pathway: quinolinate from L-kynurenine
Step 2 of 3: kynureninase (EC 3.7.1.3). Genes: kynU (SAMN04488001_0588, A0A1H2RRJ6)
  3-hydroxy-L-kynurenine + H2O = 3-hydroxyanthranilate + L-alanine + H(+) [RHEA:25143]
  L-kynurenine + H2O = anthranilate + L-alanine + H(+) [RHEA:16813]

Pathway: NAD(+) biosynthesis (cofactor biosynthesis) in Litoreibacter albidus.
